Isopentenyl diphosphate biosynthesis via DXP pathway in Alcaligenes pakistanensis

Class: Isoprenoid biosynthesis. Proteins placed by automatic annotation (unreviewed entries).

Sub-pathway: isopentenyl diphosphate from 1-deoxy-D-xylulose 5-phosphate
Step 1 of 6: 1-deoxy-D-xylulose-5-phosphate reductoisomerase (EC 1.1.1.267). Genes: dxr (GCM10010096_01590, A0A8H9IJ17)
  2-C-methyl-D-erythritol 4-phosphate + NADP(+) = 1-deoxy-D-xylulose 5-phosphate + NADPH + H(+) [RHEA:13717]
Step 2 of 6: 2-C-methyl-D-erythritol 4-phosphate cytidylyltransferase (EC 2.7.7.60). Genes: ispD (GCM10010096_07560, A0A8H9IFN6)
  2-C-methyl-D-erythritol 4-phosphate + CTP + H(+) = 4-CDP-2-C-methyl-D-erythritol + diphosphate [RHEA:13429]
Step 3 of 6: 4-(cytidine 5'-diphospho)-2-C-methyl-D-erythritol kinase (EC 2.7.1.148). Genes: ispE (GCM10010096_13220, A0A8H9M830)
  4-CDP-2-C-methyl-D-erythritol + ATP = 4-CDP-2-C-methyl-D-erythritol 2-phosphate + ADP + H(+) [RHEA:18437]
Step 4 of 6: 2-C-methyl-D-erythritol 2,4-cyclodiphosphate synthase (EC 4.6.1.12). Genes: ispF (GCM10010096_07550, A0A8H9IMS3)
  4-CDP-2-C-methyl-D-erythritol 2-phosphate = 2-C-methyl-D-erythritol 2,4-cyclic diphosphate + CMP [RHEA:23864]
Step 5 of 6: (E)-4-hydroxy-3-methylbut-2-enyl-diphosphate synthase (flavodoxin) (EC 1.17.7.3). Genes: ispG (GCM10010096_04460, A0A8H9IL47)
  (2E)-4-hydroxy-3-methylbut-2-enyl diphosphate + oxidized [flavodoxin] + H2O + 2 H(+) = 2-C-methyl-D-erythritol 2,4-cyclic diphosphate + reduced [flavodoxin] [RHEA:43604]
Step 6 of 6: 4-hydroxy-3-methylbut-2-enyl diphosphate reductase (EC 1.17.7.4). Genes: lytB (GCM10010096_06430, A0A8H9IHW4)
  dimethylallyl diphosphate + 2 oxidized [2Fe-2S]-[ferredoxin] + H2O = (2E)-4-hydroxy-3-methylbut-2-enyl diphosphate + 2 reduced [2Fe-2S]-[ferredoxin] + 2 H(+) [RHEA:24825]
  isopentenyl diphosphate + 2 oxidized [2Fe-2S]-[ferredoxin] + H2O = (2E)-4-hydroxy-3-methylbut-2-enyl diphosphate + 2 reduced [2Fe-2S]-[ferredoxin] + 2 H(+) [RHEA:24488]
